Starch and sucrose metabolism - Flavobacterium capsici
KEGG pathway fcj00500
Organism: Flavobacterium capsici (Prokaryotes > Bacteria > Bacteroidota > Flavobacterium)
Genes are placed on KEGG's reference pathway by orthology. The organism may not use every step.
Only part of this genome's gene assignments is listed here.
Class: Metabolism > Carbohydrate metabolism

Glycogen biosynthesis, glucose-1P => glycogen/starch (module M00854, complete in this genome):
1. D-Glucose 1-phosphate => UDP-glucose. Reaction R00289.
2. UDP-glucose => Amylose. Reaction R00292.
3. From the substrate of step 1: D-Glucose 1-phosphate => ADP-glucose. ATP + D-Glucose 1-phosphate <=> Diphosphate + ADP-glucose (R00948, EC 2.7.7.27). Catalysed by glucose-1-phosphate adenylyltransferase: RN605_00735.
4. ADP-glucose => Amylose. ADP-glucose + Amylose <=> ADP + Amylose (R02421, EC 2.4.1.21). Catalysed by starch synthase: RN605_10885.
5. Amylose <=> Starch (R02110, EC 2.4.1.18). Catalysed by 1,4-alpha-glucan branching enzyme: glgB (RN605_04930).

Further reactions:
- D-Glucose 1-phosphate <=> D-Glucose 6-phosphate (R08639, EC 5.4.2.2). Catalysed by phosphoglucomutase: RN605_06685.
- beta-D-Glucose 1-phosphate <=> D-Glucose 6-phosphate (R11310, EC 5.4.2.6). Catalysed by beta-phosphoglucomutase: pgmB (RN605_11725).
- D-Glucose 6-phosphate <=> D-Fructose 6-phosphate (R00771, EC 5.3.1.9). Catalysed by glucose-6-phosphate isomerase: pgi (RN605_09470).
- D-Glucose 1-phosphate + ADP-glucose => alpha-Maltose 1-phosphate. ADP-glucose + D-Glucose 1-phosphate <=> ADP + alpha-Maltose 1-phosphate (R11530, EC 2.4.1.342). Catalysed by alpha-maltose-1-phosphate synthase: glgA (RN605_00740).
- alpha-Maltose 1-phosphate => Amylose. alpha-Maltose 1-phosphate + Amylose(n) <=> Orthophosphate + Amylose(n+2) (R09994, EC 2.4.99.16). Catalysed by starch synthase (maltosyl-transferring): RN605_04940.
- Cellobiose => D-Glucose. Cellobiose + H2O <=> 2 D-Glucose (R00306, EC 3.2.1.21). Catalysed by beta-glucosidase: bglX (RN605_01960).
- Cellodextrin => Cellobiose + D-Glucose. Cellodextrin + (n-2) H2O <=> (n-2) D-Glucose + Cellobiose (R02887, EC 3.2.1.21). Catalysed by beta-glucosidase: bglX.
- Starch => D-Glucose. Starch + H2O <=> D-Glucose + Starch (R01790, EC 3.2.1.3). Catalysed by glucan 1,4-alpha-glucosidase: RN605_01810.
- Starch <=> Dextrin + Maltose (R02112, EC 3.2.1.1). Catalysed by alpha-amylase: RN605_11705.
- Maltose => D-Glucose. Maltose + H2O <=> 2 D-Glucose (R00028, EC 3.2.1.20). Catalysed by alpha-glucosidase: RN605_04925.
- Maltose => D-Glucose + beta-D-Glucose 1-phosphate. Maltose + Orthophosphate <=> D-Glucose + beta-D-Glucose 1-phosphate (R01555, EC 2.4.1.8). Catalysed by maltose phosphorylase: RN605_11720.
- Dextrin => D-Glucose. Dextrin + H2O <=> D-Glucose + Dextrin (R01791, EC 3.2.1.3). Catalysed by glucan 1,4-alpha-glucosidase: RN605_01810.
- Maltodextrin => Maltose. Maltodextrin + H2O <=> Maltose (R11262, EC 3.2.1.1). Catalysed by alpha-amylase: RN605_11705.
- Sucrose => D-Glucose + D-Fructose. Sucrose + H2O <=> D-Fructose + D-Glucose (R00801, EC 3.2.1.20). Catalysed by alpha-glucosidase: RN605_04925.
- beta-D-Glucoside => D-Glucose. beta-D-Glucoside + H2O <=> D-Glucose + ROH (R03527, EC 3.2.1.21). Catalysed by beta-glucosidase: bglX.

Modules complete in this genome:
- Glycogen biosynthesis, glucose-1P => glycogen/starch (M00854)
